# Neuroactive ligand signaling - Anomalospiza imberbis (cuckoo-finch)
KEGG pathway aib04082
Organism: Anomalospiza imberbis (cuckoo-finch) (Eukaryotes > Animals > Birds > Passeriformes)
The steps and any description are KEGG's general ones. This genome's genes are matched to them by orthology.
Only part of this genome's gene assignments is listed here.
Class: Environmental Information Processing > Signaling molecules and interaction

Interactions and regulation (reference wiring, genes placed by orthology):
* PLCB4/PLCB1/PLCB2 is linked to PRKCA/PRKCB via Diacylglycerol.
* L-Glutamate is linked to GRM5, GRM2 group (GRM2, GRM3, GRM4, GRM7, 137467091 [GRM6]), GRIN3B/GRIN2A/GRIN2C, GRIA2/GRIA3/GRIA4, GRIK1 group (GRIK1, GRIK2, GRIK3, GRIK4) and SLC1A3/SLC1A7/137463207 [SLC1A7] (relation type not given).
* GRM5 activates GNAS.
* GNAS activates ADCY1 group (ADCY1, ADCY2, ADCY5, ADCY6, ADCY7, ADCY8, ADCY9).
* GRM2 group activates GNB5 group (GNB5, GNAI3, GNAI1, GNAI2, GNB1, GNG5, GNG7, GNG10, GNG12, 137486029 [GNG11]).
* GNB5 group inhibits ADCY1 group.
* Calcium cation/Sodium cation is linked to GRIN3B/GRIN2A/GRIN2C (relation type not given).
* Sodium cation is linked to GRIA2/GRIA3/GRIA4 (relation type not given).
* L-Adrenaline/L-Noradrenaline is linked to ADRA1D/ADRA1B/ADRA1A, ADRA2A/ADRA2C and SLC6A2 (relation type not given).
* ADRA1D/ADRA1B/ADRA1A activates GNA11.
* GNA11 activates PLCB4/PLCB1/PLCB2.
* ADRA2A/ADRA2C activates GNB5 group.
* L-Adrenaline/L-Noradrenaline is linked to SLC18A2 (relation type not given).
* Sodium cation/Calcium cation is linked to GRIK1 group (relation type not given).
* L-Glutamate is linked to SLC17A8/SLC17A6 (relation type not given).
* Histamine is linked to HRH1 and HRH2/137473194 [HRH2] (relation type not given).
* HRH2/137473194 [HRH2] activates GNAS.
* HRH1 activates GNA11.
* Histamine is linked to SLC18A2 (relation type not given).
* 4-Aminobutanoate is linked to GABRA5 group (GABRA5, GABRA2, GABRA4, GABRA6, GABRA1, GABRB3, GABRB1, GABRB2, GABRD, GABRG3, GABRG1, GABRG2, 137482710 [GABRA], 137478146 [GABRP], 137482845 [GABRP], 137482785 [GABRQ]) and 137474822 [SLC6A13] (relation type not given).
* Glycine is linked to GLRA1/GLRA3 and SLC6A5/SLC6A9 (relation type not given).
* Cl- is linked to GLRA1/GLRA3 (relation type not given).
* 4-Aminobutanoate is linked to SLC32A1 (relation type not given).
* ATP/ADP/UTP is linked to P2RY1 group (P2RY1, P2RY2, P2RY4, 137474976 [P2RY1]) (relation type not given).
* P2RY1 group activates GNA11.
* Acetylcholine is linked to CHRM3/CHRM5, CHRM2 and CHRNA3 group (CHRNA3, CHRNA4, CHRFAM7A, CHRNB4, CHRNA6, 137464419 [CHRNA7]) (relation type not given).
* CHRM2 activates GNB5 group.
* CHRM3/CHRM5 activates GNA11.
* Glycine is linked to SLC32A1 (relation type not given).
* ADP/UDP-glucose is linked to P2RY12 (relation type not given).
* P2RY12 activates GNB5 group.
* ATP is linked to P2RX3 group (P2RX3, P2RX4, P2RX5, P2RX6) (relation type not given).
* ATP is linked to ADORA1 (relation type not given).
* ADORA1 activates GNAS.
* Adenosine is linked to ADORA2A/ADORA2B (relation type not given).
* ADORA2A/ADORA2B activates GNB5 group.
* Sodium cation/Calcium cation is linked to P2RX3 group (relation type not given).
* ACHE is linked to CHAT via Choline.
* Sodium cation/Calcium cation is linked to CHRNA3 group (relation type not given).
* Dopamine is linked to DRD1 and DRD2/DRD3/DRD4 (relation type not given).
* DRD2/DRD3/DRD4 activates GNB5 group.
* GNB5 group inhibits ADCY5.
* GNAL/GNAS activates ADCY5.
* Dopamine is linked to SLC18A2 (relation type not given).
* AGRP inhibits MC4R.
* MC4R activates GNAS.
* PDYN activates OPRD1/OPRK1/OPRM1.
* OPRD1/OPRK1/OPRM1 activates GNB5 group.
* TAC1 activates TACR1.
* TACR1 activates GNA11.
* Serotonin is linked to HTR2A/HTR2B/HTR2C, HTR6/HTR7/137473213 [HTR7], HTR1D group (HTR1D, HTR1A, HTR1F, HTR1B, HTR1E, HTR5A, 137476865 [HTR5]) and SLC6A4/137484643 [SLC6A4] (relation type not given).
* HTR1D group activates GNB5 group.
* HTR6/HTR7/137473213 [HTR7] activates GNAS.
* HTR2A/HTR2B/HTR2C activates GNA11.
* Serotonin is linked to SLC18A2 (relation type not given).

Genes:
* CHAT (137477898): choline O-acetyltransferase [K00623; EC 2.3.1.6]
* ACHE (137467981): acetylcholinesterase [K01049; EC 3.1.1.7]
* PRKCA (137485477): classical protein kinase C alpha type [K02677; EC 2.7.11.13]
* CHRM2 (137474359): muscarinic acetylcholine receptor M2 [K04130]
* CHRM3 (137471013): muscarinic acetylcholine receptor M3 [K04131]
* CHRM5 (137475622): muscarinic acetylcholine receptor M5 [K04133]
* ADRA1A (137463428): adrenergic receptor alpha-1A [K04135]
* ADRA1B (137483349): adrenergic receptor alpha-1B [K04136]
* ADRA1D (137473222): adrenergic receptor alpha-1D [K04137]
* ADRA2A (137478293): adrenergic receptor alpha-2A [K04138]
* ADRA2C (137472982): adrenergic receptor alpha-2C [K04140]
* DRD1 (137483205): dopamine receptor D1 [K04144]
* DRD2 (137462035): dopamine receptor D2 [K04145]
* DRD3 (137468890): dopamine receptor D3 [K04146]
* DRD4 (137476300): dopamine receptor D4 [K04147]
* HRH1 (137480471): histamine receptor H1 [K04149]
* 137473194: histamine receptor H2 [K04150]
* HRH2 (137483171): histamine receptor H2 [K04150]
* HTR1D (137462286): 5-hydroxytryptamine receptor 1 [K04153]
* HTR1A (137464599): 5-hydroxytryptamine receptor 1 [K04153]
* HTR1F (137468685): 5-hydroxytryptamine receptor 1 [K04153]
* HTR1B (137470471): 5-hydroxytryptamine receptor 1 [K04153]
* HTR1E (137470522): 5-hydroxytryptamine receptor 1 [K04153]
* HTR2A (137469451): 5-hydroxytryptamine receptor 2 [K04157]
* HTR2B (137479892): 5-hydroxytryptamine receptor 2 [K04157]
* HTR2C (137482768): 5-hydroxytryptamine receptor 2 [K04157]
* HTR5A (137463463): 5-hydroxytryptamine receptor 5 [K04161]
* 137476865: 5-hydroxytryptamine receptor 5 [K04161]
* HTR6 (137461752): 5-hydroxytryptamine receptor 6 [K04162]
* 137473213: 5-hydroxytryptamine receptor 7 [K04163]
* HTR7 (137478080): 5-hydroxytryptamine receptor 7 [K04163]
* MC4R (137480595): melanocortin 4 receptor [K04202]
* OPRD1 (137462331): delta-type opioid receptor [K04213]
* OPRK1 (137473146): kappa-type opioid receptor [K04214]
* OPRM1 (137470870): mu-type opioid receptor [K04215]
* TACR1 (137463306): tachykinin receptor 1 [K04222]
* ADORA1 (137462544): adenosine receptor A1 [K04265]
* ADORA2A (137484883): adenosine receptor A2a [K04266]
* ADORA2B (137485823): adenosine receptor A2b [K04267]
* P2RY2 (137468576): P2Y purinoceptor 2 [K04269]
* 137474976: P2Y purinoceptor 1 [K04270]
* P2RY1 (137479650): P2Y purinoceptor 1 [K04270]
* P2RY4 (137482359): P2Y purinoceptor 4 [K04271]
* P2RY12 (137479638): P2Y purinoceptor 12 [K04298]
* GNG12 (137478884): guanine nucleotide-binding protein G(I)/G(S)/G(O) subunit gamma-12 [K04347]
* GNB1 (137461978): guanine nucleotide-binding protein G(I)/G(S)/G(T) subunit beta-1 [K04536]
* GNB5 (137481953): guanine nucleotide-binding protein subunit beta-5 [K04539]
* GNG5 (137479468): guanine nucleotide-binding protein G(I)/G(S)/G(O) subunit gamma-5 [K04542]
* GNG7 (137463136): guanine nucleotide-binding protein G(I)/G(S)/G(O) subunit gamma-7 [K04543]
* GNG10 (137465243): guanine nucleotide-binding protein G(I)/G(S)/G(O) subunit gamma-10 [K04545]
* 137486029: guanine nucleotide-binding protein G(I)/G(S)/G(O) subunit gamma-11 [K04546]
* GRM5 (137469126): metabotropic glutamate receptor 5 [K04604]
* GRM2 (137480618): metabotropic glutamate receptor 2 [K04605]
* GRM3 (137473677): metabotropic glutamate receptor 3 [K04606]
* GRM4 (137462774): metabotropic glutamate receptor 4 [K04607]
* 137467091: metabotropic glutamate receptor 6 [K04608]
* GRM7 (137480913): metabotropic glutamate receptor 7 [K04609]
* GNAI3 (137462563): guanine nucleotide-binding protein G(i) subunit alpha [K04630]
* GNAI1 (137473701): guanine nucleotide-binding protein G(i) subunit alpha [K04630]
* GNAI2 (137480610): guanine nucleotide-binding protein G(i) subunit alpha [K04630]
* GNAS (137484282): guanine nucleotide-binding protein G(s) subunit alpha [K04632]
* GNAL (137475366): guanine nucleotide-binding protein G(olf) subunit alpha [K04633]
* GNA11 (137463049): guanine nucleotide-binding protein subunit alpha-11 [K04635]
* CHRNA3 (137482187): nicotinic acetylcholine receptor alpha-3 [K04805]
* CHRNA4 (137484219): nicotinic acetylcholine receptor alpha-4 [K04806]
* CHRNA6 (137464497): nicotinic acetylcholine receptor alpha-6 [K04808]
* 137464419: nicotinic acetylcholine receptor alpha-7 [K04809]
* CHRFAM7A (137482009): nicotinic acetylcholine receptor alpha-7 [K04809]
* CHRNB4 (137482176): nicotinic acetylcholine receptor beta-4 [K04815]
* SLC6A2 (137481205): solute carrier family 6 (neurotransmitter transporter, noradrenalin) member 2 [K05035]
* 137484643: solute carrier family 6 (neurotransmitter transporter, serotonin) member 4 [K05037]
* SLC6A4 (137485803): solute carrier family 6 (neurotransmitter transporter, serotonin) member 4 [K05037]
* SLC6A5 (137476116): solute carrier family 6 (neurotransmitter transporter, glycine) member 5/9 [K05038]
* SLC6A9 (137478927): solute carrier family 6 (neurotransmitter transporter, glycine) member 5/9 [K05038]
* 137474822: solute carrier family 6 (neurotransmitter transporter, GABA) member 13 [K05046]
* GABRA5 (137469692): gamma-aminobutyric acid receptor subunit alpha [K05175]
* GABRA2 (137472890): gamma-aminobutyric acid receptor subunit alpha [K05175]
* GABRA4 (137472894): gamma-aminobutyric acid receptor subunit alpha [K05175]
* 137482710: gamma-aminobutyric acid receptor subunit alpha [K05175]
* GABRA6 (137482957): gamma-aminobutyric acid receptor subunit alpha [K05175]
* GABRA1 (137482959): gamma-aminobutyric acid receptor subunit alpha [K05175]
* GABRB3 (137469693): gamma-aminobutyric acid receptor subunit beta [K05181]
* GABRB1 (137472895): gamma-aminobutyric acid receptor subunit beta [K05181]
* GABRB2 (137482971): gamma-aminobutyric acid receptor subunit beta [K05181]
* GABRD (137461728): gamma-aminobutyric acid receptor subunit delta [K05184]
* GABRG3 (137469694): gamma-aminobutyric acid receptor subunit gamma [K05186]
* GABRG1 (137472889): gamma-aminobutyric acid receptor subunit gamma [K05186]
* GABRG2 (137482958): gamma-aminobutyric acid receptor subunit gamma [K05186]
* 137478146: gamma-aminobutyric acid receptor subunit pi-like isoform X1 [K05189]
* 137482845: gamma-aminobutyric acid receptor subunit pi-like isoform X1 [K05189]
* 137482785: gamma-aminobutyric acid receptor subunit theta [K05192]
* GLRA1 (137483107): glycine receptor alpha-1 [K05193]
* GLRA3 (137472193): glycine receptor alpha-3 [K05195]
* GRIA2 (137472261): glutamate receptor 2 [K05198]
* GRIA3 (137482502): glutamate receptor 3 [K05199]
* GRIA4 (137469057): glutamate receptor 4 [K05200]
* GRIK1 (137468578): glutamate receptor, ionotropic kainate 1 [K05201]
* GRIK2 (137470603): glutamate receptor, ionotropic kainate 2 [K05202]
* GRIK3 (137462426): glutamate receptor, ionotropic kainate 3 [K05203]
* GRIK4 (137462188): glutamate receptor, ionotropic kainate 4 [K05204]
* GRIN2A (137483552): glutamate receptor ionotropic, NMDA 2A [K05209]
* GRIN2C (137485200): glutamate receptor ionotropic, NMDA 2C [K05211]
* GRIN3B (137463076): glutamate receptor ionotropic, NMDA 3B [K05214]
* P2RX3 (137476691): P2X purinoceptor 3 [K05217]
* P2RX4 (137484544): P2X purinoceptor 4 [K05218]
* P2RX5 (137485835): P2X purinoceptor 5 [K05219]
* P2RX6 (137484984): P2X purinoceptor 6 [K05221]
* AGRP (137481282): agouti related protein [K05231]
* TAC1 (137485787): tachykinin 1 [K05239]
* SLC1A3 (137465332): solute carrier family 1 (glial high affinity glutamate transporter), member 3 [K05614]
* 137463207: solute carrier family 1 (glutamate transporter), member 7 [K05618]
* SLC1A7 (137478750): solute carrier family 1 (glutamate transporter), member 7 [K05618]
* PLCB4 (137471611): phosphatidylinositol phospholipase C, beta [K05858; EC 3.1.4.11]
* PLCB1 (137471627): phosphatidylinositol phospholipase C, beta [K05858; EC 3.1.4.11]
* PLCB2 (137476320): phosphatidylinositol phospholipase C, beta [K05858; EC 3.1.4.11]
* ADCY1 (137479753): adenylate cyclase 1 [K08041; EC 4.6.1.1]
* ADCY2 (137477394): adenylate cyclase 2 [K08042; EC 4.6.1.1]
* ADCY5 (137476923): adenylate cyclase 5 [K08045; EC 4.6.1.1]
* ADCY6 (137486950): adenylate cyclase 6 [K08046; EC 4.6.1.1]
* ADCY7 (137481153): adenylate cyclase 7 [K08047; EC 4.6.1.1]
* ADCY8 (137468846): adenylate cyclase 8 [K08048; EC 4.6.1.1]
* ADCY9 (137483475): adenylate cyclase 9 [K08049; EC 4.6.1.1]
* SLC18A2 (137478350): MFS transporter, DHA1 family, solute carrier family 18 (vesicular amine transporter), member A1/2 [K08155]
* SLC17A8 (137474772): MFS transporter, ACS family, solute carrier family 17 (sodium-dependent inorganic phosphate cotransporter), member 6/7/8 [K12302]
* SLC17A6 (137476125): MFS transporter, ACS family, solute carrier family 17 (sodium-dependent inorganic phosphate cotransporter), member 6/7/8 [K12302]
* SLC32A1 (137483993): solute carrier family 32 (vesicular inhibitory amino acid transporter) [K15015]
* PDYN (137484166): proenkephalin B (prodynorphin) [K15840]
* PRKCB (137483893): classical protein kinase C beta type [K19662; EC 2.7.11.13]
